One subsystem of Gut microbiome atlas model msp_1391, a genome-scale metabolic model of unclassified Phascolarctobacterium (metagenomic species pangenome msp_1391): 6 reactions.
The model file names no subsystems; reactions are grouped by the subsystem or pathway that their identifiers have in BiGG, VMH, KEGG or MetaCyc, so a group may be only a fragment of its pathway.

1. L-Histidinol-phosphate phosphohydrolase, EC 3.1.3.15
   H2O + L-histidinol-phosphate => Phosphate + H+ + L-Histidinol  (cytosol)

2. 5-Amino-2-oxopentanoate:2-oxoglutarate aminotransferase, EC 2.6.1.9
   2-Oxoglutarate + L-histidinol-phosphate <=> L-Glutamate + imidazole acetol-phosphate  (cytosol)

3. Phosphoribosyl-ATP pyrophosphohydrolase, EC 3.6.1.31
   H2O + Phosphoribosyl-ATP => PPi + Phosphoribosyl-AMP  (cytosol)

4. 1-(5-phospho-D-ribosyl)-AMP 1,6-hydrolase, EC 3.5.4.19
   H2O + Phosphoribosyl-AMP <=> phosphoribosylformiminoaicar-phosphate  (cytosol)

5. Imidazole-glycerol-3-phosphate synthase, EC 2.4.2.-, 4.1.3.-, 4.3.2.10
   L-Glutamine + phosphoribulosylformimino-AICAR-phosphate => L-Glutamate + H+ + D-erythro-imidazol-glycerol-phosphate + AICAR  (cytosol)

6. D-erythro-1-(Imidazol-4-yl)glycerol 3-phosphate hydro-lyase, EC 4.2.1.19
   D-erythro-imidazol-glycerol-phosphate => H2O + imidazole acetol-phosphate  (cytosol)

Subsystem: Histidine metabolism